Pathway: Glycosylphosphatidylinositol (GPI)-anchor biosynthesis - Scylla paramamosain (green mud crab)
KEGG pathway sprm00563
Organism: Scylla paramamosain (green mud crab) (Eukaryotes > Animals > other Arthropods > Crustaceans)
The steps and any description are KEGG's general ones. This genome's genes are matched to them by orthology.
Only part of this genome's gene assignments is listed here.
Class: Metabolism > Glycan biosynthesis and metabolism

[GPI-anchor remodeling (module M00983, complete in this genome)]
Step 1: C22970 => C22971. C22970 + H2O <=> C22971 + Hexadecanoic acid (R13398, EC 3.-.-.-). Catalysed by GPI inositol-deacylase: 135094516.
Step 2: C22971 => C22963. C22971 + H2O <=> C22963 + Ethanolamine phosphate (R13399, EC 3.1.-.-). Catalysed by ethanolamine phosphate phosphodiesterase: PGAP5 (135090689).
Step 3: C22963 => C22964. C22963 + H2O <=> C22964 + Unsaturated fatty acid (R13394, EC 3.1.1.-). Catalysed by post-GPI attachment to proteins factor 3: PGAP3 (135105772).
Step 4: C22964 => C22965. Reaction R13396.

[GPI-anchor biosynthesis, core oligosaccharide (module M00065, partly present)]
Step 1: 1-Phosphatidyl-D-myo-inositol => (GlcNAc)1 (Ino-P)1. UDP-N-acetyl-D-glucosamine + 1-Phosphatidyl-D-myo-inositol <=> UDP + G00143 (R05916, EC 2.4.1.198). Catalysed by phosphatidylinositol N-acetylglucosaminyltransferase subunit A: PIG-A (135115002); phosphatidylinositol N-acetylglucosaminyltransferase subunit H: 135090219; phosphatidylinositol N-acetylglucosaminyltransferase subunit C: PIG-C (135104383); phosphatidylinositol N-acetylglucosaminyltransferase subunit Q: PIG-Q (135105213).
Step 2: (GlcNAc)1 (Ino-P)1 => (GlcN)1 (Ino-P)1. G00143 + H2O <=> G00144 + Acetate (R05917, EC 3.5.1.89). Catalysed by N-acetylglucosaminylphosphatidylinositol deacetylase: PIG-L (135096367).
Step 3: (GlcN)1 (Ino-P)1 => (GlcN)1 (Ino(acyl)-P)1. Reaction R05918.
Step 4: (GlcN)1 (Ino(acyl)-P)1 => (GlcN)1 (Ino(acyl)-P)1 (Man)1. Dolichyl phosphate D-mannose + G00145 <=> Dolichyl phosphate + G00146 (R05919, EC 2.4.1.-). Catalysed by GPI mannosyltransferase 1 subunit M: PIG-M (135091668); GPI mannosyltransferase 1 subunit X: 135091339.
Step 5: (GlcN)1 (Ino(acyl)-P)1 (Man)1 <=> (GlcN)1 (Ino(acyl)-P)1 (Man)2. G00146 + Dolichyl phosphate D-mannose <=> G13128 + Dolichyl phosphate (R12350, EC 2.4.1.-). Catalysed by GPI mannosyltransferase 2: PIG-V (135109995).
Step 6: (GlcN)1 (Ino(acyl)-P)1 (Man)2 <=> (GlcN)1 (Ino(acyl)-P)1 (Man)2 (EtN)1 (P)1. G13128 + Phosphatidylethanolamine <=> G00148 + 1,2-Diacyl-sn-glycerol (R12351, EC 2.7.-.-). Catalysed by GPI ethanolamine phosphate transferase 1: PIG-N (135093267).
Step 7: (GlcN)1 (Ino(acyl)-P)1 (Man)2 (EtN)1 (P)1 => (GlcN)1 (Ino(acyl)-P)1 (Man)3 (EtN)1 (P)1. Dolichyl phosphate D-mannose + G00148 <=> Dolichyl phosphate + G00149 (R05922, EC 2.4.1.-). Catalysed by GPI mannosyltransferase 3: PIG-B (135090650).
Step 8: (GlcN)1 (Ino(acyl)-P)1 (Man)3 (EtN)1 (P)1 => (GlcN)1 (Ino(acyl)-P)1 (Man)3 (EtN)2 (P)2. Phosphatidylethanolamine + G00149 <=> 1,2-Diacyl-sn-glycerol + G13044 (R08107, EC 2.7.-.-). Catalysed by GPI ethanolamine phosphate transferase 2/3 subunit F: PIG-F (135099742).
Step 9: (GlcN)1 (Ino(acyl)-P)1 (Man)3 (EtN)2 (P)2 => (GlcN)1 (Ino(acyl)-P)1 (Man)3 (EtN)3 (P)3. Phosphatidylethanolamine + G13044 <=> 1,2-Diacyl-sn-glycerol + G13152 (R12702, EC 2.7.-.-). Catalysed by GPI ethanolamine phosphate transferase 2/3 subunit F: PIG-F; ethanolamine phosphate transferase 2 subunit G: PIG-G (135089807).

[Further reactions]
* Dolichyl phosphate D-mannose + (GlcN)1 (Ino(acyl)-P)1 (Man)3 (EtN)1 (P)1 => (GlcN)1 (Ino(acyl)-P)1 (Man)4 (EtN)1 (P)1. Dolichyl phosphate D-mannose + G00149 <=> Dolichyl phosphate + G00140 (R07129, EC 2.4.1.-). Catalysed by GPI mannosyltransferase 4: PIG-Z (135115555).
* (GlcN)1 (Ino(acyl)-P)1 (Man)4 (EtN)1 (P)1 + Phosphatidylethanolamine => (GlcN)1 (Ino(acyl)-P)1 (Man)4 (EtN)2 (P)2. Phosphatidylethanolamine + G00140 <=> 1,2-Diacyl-sn-glycerol + G00141 (R05923, EC 2.7.-.-). Catalysed by GPI ethanolamine phosphate transferase 2/3 subunit F: PIG-F.
* (GlcN)1 (Ino(acyl)-P)1 (Man)4 (EtN)2 (P)2 + Phosphatidylethanolamine => (GlcN)1 (Ino(acyl)-P)1 (Man)4 (EtN)3 (P)3. Phosphatidylethanolamine + G00141 <=> 1,2-Diacyl-sn-glycerol + G00151 (R05924, EC 2.7.-.-). Catalysed by GPI ethanolamine phosphate transferase 2/3 subunit F: PIG-F; ethanolamine phosphate transferase 2 subunit G: PIG-G.
* C22972 => Hexadecanoic acid + C22966. C22972 + H2O <=> C22966 + Hexadecanoic acid (R12687, EC 3.-.-.-). Catalysed by GPI inositol-deacylase: 135094516.
* C22966 => C22967. C22966 + H2O <=> C22967 + Unsaturated fatty acid (R13395, EC 3.1.1.-). Catalysed by post-GPI attachment to proteins factor 3: PGAP3.
* (GlcN)1 (Man)3 (EtN)2 (P)2 (protein)1 (Ino-P)1 => (GalNAc)1 (GlcN)1 (Man)3 (EtN)2 (P)2 (protein)1 (Ino-P)1. UDP-N-acetyl-D-galactosamine + G13046 <=> UDP + G13350 (R13390). Catalysed by post-GPI attachment to proteins factor 4: 135092225.
* (GalNAc)1 (GlcN)1 (Man)3 (EtN)2 (P)2 (protein)1 (Ino-P)1 => (Gal)1 (GalNAc)1 (GlcN)1 (Man)3 (EtN)2 (P)2 (protein)1 (Ino-P)1. UDP-D-galactose + G13350 <=> UDP + G13351 (R13391, EC 2.4.1.62). Catalysed by ganglioside galactosyltransferase: 135111167.

[Other genes on the map]
* GAA1 (135105642): GPI-anchor transamidase subunit GAA1 [K05289]
* PIG-S (135112302): GPI-anchor transamidase subunit S [K05291]
* PIG-T (135111489): GPI-anchor transamidase subunit T [K05292]
* PIG-U (135105658): GPI-anchor transamidase subunit U [K05293]

[Modules complete in this genome]
* GPI-anchor remodeling (M00983)
